One subsystem of AGORA2 Roseomonas mucosa ATCC BAA 692, a genome-scale metabolic model of Roseomonas mucosa ATCC BAA 692, version 2.01: 5 reactions and 8 genes.

- Dimethylallyl diphosphate + Isopentenyl diphosphate -> Geranyl diphosphate + Diphosphate in the cytosol. Dimethylallyltranstransferase (EC 2.5.1.1), encoded by unknown genes and (g.242544.CDS.1651 or g.242544.CDS.2225).
- Geranyl diphosphate + Isopentenyl diphosphate -> Farnesyl diphosphate + Diphosphate in the cytosol. Geranyltranstransferase (EC 2.5.1.10), encoded by unknown gene and (g.242544.CDS.2225 or g.242544.CDS.1651) and unknown genes.
- Farnesyl diphosphate + Isopentenyl diphosphate -> 2-trans,6-trans,10-trans-geranylgeranyl diphosphate(3-) + Diphosphate in the cytosol. Farnesyltranstransferase (EC 2.5.1.29), encoded by g.242544.CDS.3708 or g.242544.CDS.2976 or g.242544.CDS.3832.
- Farnesyl diphosphate + Isopentenyl diphosphate -> Diphosphate + trans,trans,cis-Geranylgeranyl diphosphate in the cytosol. Farnesyltranstransferase (Trans, Trans, Cis-Geranylgeranyl Diphosphate-Generating) (EC 2.5.1.-), encoded by g.242544.CDS.514.
- lanosterol -> (S)-2,3-epoxysqualene in the cytosol. (S)-2,3-epoxysqualene synthase (EC 5.4.99.7), encoded by g.242544.CDS.3559 or g.242544.CDS.4387.

Genes: g.242544.CDS.1651, g.242544.CDS.2225, g.242544.CDS.3708, g.242544.CDS.2976, g.242544.CDS.3832, g.242544.CDS.514, g.242544.CDS.3559, g.242544.CDS.4387

Subsystem: Cholesterol metabolism